Enterococcus gallinarum 674
===========================

Carbohydrate-active enzymes of this genome, by CAZy family (locus or protein name [GenBank protein]).
Taxonomy ID: 1353
Lineage: cellular organisms; Bacteria; Bacillati; Bacillota; Bacilli; Lactobacillales; Enterococcaceae; Enterococcus
Glycoside Hydrolases (GH) in 86 proteins; GlycosylTransferases (GT) in 25 proteins; Carbohydrate Esterases (CE) in 6 proteins; Carbohydrate-Binding Modules (CBM) in 12 proteins

GH1
  LQ057_09350 [UQQ99601.1]
  LQ057_11020 [UQQ99911.1]
  LQ057_09355 [UQQ99602.1]
  LQ057_14270 [UQR00511.1]
  LQ057_01775 [UQR01074.1]
  LQ057_11900 [UQR00077.1]
  LQ057_02145 [UQR01143.1]
  LQ057_14470 [UQR00548.1]
  LQ057_00265 [UQR00813.1]
  LQ057_05990 [UQR01857.1]
  LQ057_00635 [UQR00883.1]
  LQ057_01800 [UQR01079.1]
  LQ057_14540 [UQR00562.1]
  LQ057_04475 [UQR01584.1]
  LQ057_15135 [UQR00657.1]
  LQ057_00660 [UQR00888.1]
GH2
  LQ057_02085 [UQR01132.1]
  LQ057_14525 [UQR00559.1]
  LQ057_11795 [UQR00057.1]
GH3
  LQ057_10470 [UQQ99808.1]
  LQ057_14530 [UQR00560.1]
  LQ057_13535 [UQR00376.1]
  LQ057_01770 [UQR01073.1]
GH4
  LQ057_09360 [UQQ99603.1]
  LQ057_14960 [UQR00627.1]
  LQ057_06695 [UQR01988.1]
GH13
  LQ057_08630 [UQQ99466.1]
  LQ057_14930 (GtfA) [UQR00621.1]
  LQ057_14935 (fragment) [UQR00622.1]
  LQ057_12735 [UQR00226.1]
  LQ057_12330 [UQR00159.1]
GH18
  LQ057_12150 [UQR02317.1]
  LQ057_12155 [UQR00124.1]
GH20
  LQ057_01720 [UQR01063.1]
  LQ057_01735 [UQR01066.1]
GH23
  LQ057_05280 [UQR01720.1]
GH25
  LQ057_04270 [UQR01545.1]
GH28
  LQ057_06770 [UQR02002.1]
GH29
  LQ057_01725 [UQR01064.1]
  LQ057_13240 [UQR00319.1]
  LQ057_01745 [UQR01068.1]
GH30
  LQ057_06680 [UQR01985.1]
GH32
  LQ057_10885 [UQQ99886.1]
GH35
  LQ057_08845 [UQQ99509.1]
  LQ057_09245 [UQQ99581.1]
  LQ057_04400 [UQR01570.1]
GH36
  LQ057_10425 [UQQ99799.1]
  LQ057_10725 [UQQ99855.1]
  LQ057_15155 [UQR00661.1]
  LQ057_14940 [UQR00623.1]
GH38
  LQ057_10645 [UQQ99840.1]
  LQ057_02550 [UQR01217.1]
  LQ057_01765 [UQR01072.1]
GH42
  LQ057_10720 [UQQ99854.1]
  LQ057_09250 [UQQ99582.1]
  LQ057_05130 [UQR01691.1]
GH43
  LQ057_02090 [UQR01133.1]
  LQ057_13030 [UQR00279.1]
  LQ057_13015 [UQR00276.1]
  LQ057_13035 [UQR00280.1]
GH43+CBM91
  LQ057_13200 [UQR00312.1]
GH51
  LQ057_13025 [UQR00278.1]
GH65
  LQ057_00220 [UQR00804.1]
  LQ057_11820 [UQR00062.1]
  LQ057_01325 [UQR00988.1]
GH66
  LQ057_12730 [UQR00225.1]
GH73
  LQ057_06875 [UQR02020.1]
  LQ057_07340 [UQR02106.1]
GH73+CBM50
  LQ057_10320 [UQQ99781.1]
  LQ057_07785 [UQR02189.1]
  LQ057_00305 [UQR00821.1]
GH73+CBM50+CBM50+CBM50+CBM50+CBM50
  LQ057_00945 [UQR00915.1]
GH78
  LQ057_02020 [UQR02246.1]
GH92
  LQ057_10660 [UQQ99843.1]
GH94
  LQ057_13530 [UQR00375.1]
GH105
  LQ057_00335 [UQR00827.1]
GH113
  LQ057_15180 [UQR00666.1]
GH125
  LQ057_10650 [UQQ99841.1]
GH130
  LQ057_12320 [UQR00157.1]
GH154
  LQ057_14135 (fragment) [UQR00488.1]
GH170
  LQ057_09930 [UQQ99707.1]
  LQ057_07710 [UQR02174.1]
  LQ057_13400 [UQR00350.1]
GT2
  LQ057_10235 [UQQ99765.1]
  LQ057_10230 [UQQ99764.1]
  LQ057_05790 [UQR01819.1]
  LQ057_12380 [UQR00169.1]
  LQ057_05850 [UQR01830.1]
GT4
  LQ057_09110 [UQQ99557.1]
  LQ057_09105 [UQQ99556.1]
  LQ057_03780 [UQR01453.1]
GT5
  LQ057_06115 (GlgA) [UQR01879.1]
GT8
  LQ057_00675 [UQR00891.1]
GT26
  LQ057_05780 [UQR01817.1]
GT28
  LQ057_04110 (MurG) [UQR01516.1]
GT32
  LQ057_03500 [UQR01398.1]
GT35
  LQ057_06120 [UQR01880.1]
GT51
  LQ057_09465 [UQQ99622.1]
  LQ057_00985 [UQR00923.1]
  LQ057_07815 [UQR02195.1]
GT56
  LQ057_10185 [UQQ99755.1]
GT108
  LQ057_12325 [UQR00158.1]
GT113
  LQ057_03805 [UQR01458.1]
GT119
  LQ057_08580 [UQQ99456.1]
  LQ057_07445 [UQR02123.1]
  LQ057_01415 [UQR01005.1]
  LQ057_07450 [UQR02124.1]
GTnc
  LQ057_05785 [UQR01818.1]
CE4
  LQ057_12980 (fragment) [UQR00270.1]
  LQ057_12985 (fragment) [UQR00271.1]
  LQ057_15620 [UQR00740.1]
CE7
  LQ057_13545 [UQR00378.1]
  LQ057_15140 [UQR00658.1]
CE9
  LQ057_06845 (NagA) [UQR02015.1]
CBM34+GH13
  LQ057_02160 [UQR01146.1]
CBM48+GH13
  LQ057_06100 (GlgB) [UQR02265.1]
  LQ057_00260 (PulA) [UQR00812.1]
CBM50
  LQ057_05360 [UQR01736.1]
  LQ057_02975 [UQR01300.1]
  LQ057_07205 [UQR02081.1]
  LQ057_11740 [UQR00048.1]